# DNA damage response > homologous recombination repair (HR)

Organism: Lolium perenne
Source: MapMan bin assignment (PLAZA 5.0)

DNA damage response > homologous recombination repair (HR) > BRCA1-BARD1 DNA-damage response heterodimer (7):
- V3.Lp_chr1_0G14222
- V3.Lp_chr1_0G14224
- V3.Lp_chr1_0G17278
- V3.Lp_chr2_0G17832
- V3.Lp_chr3_0G14502
- V3.Lp_chr3_0G24812
- V3.Lp_chr3_0G3224

DNA damage response > homologous recombination repair (HR) > BRCC DNA-damage response complex (4):
V3.Lp_chr5_0G5532, V3.Lp_chr7_0.1G10220, V3.Lp_chr4_0G14772, V3.Lp_chr3_0G2286

DNA damage response > homologous recombination repair (HR) > DNA resection MRE11-RAD50-NBS1 (MRN) complex (4):
V3.Lp_chr1_0G8842, V3.Lp_chr2_0G22302, V3.Lp_chr6_0G4248, V3.Lp_chr7_0.1G7018

DNA damage response > homologous recombination repair (HR) > exonuclease (EXO1) (2):
V3.Lp_chr3_0G19466, V3.Lp_chr7_0.1G8452

DNA damage response > homologous recombination repair (HR) > repair factor (MDC1) (2):
V3.Lp_chr1_0G3428, V3.Lp_chr3_0G23808

DNA damage response > homologous recombination repair (HR) > Smc5-Smc6 complex (10):
V3.Lp_chr1_0G17936, V3.Lp_chr1_0G18140, V3.Lp_chr2_0G11966, V3.Lp_chr3_0G9220, V3.Lp_chr4_0G19734, V3.Lp_chr5_0G8438, V3.Lp_chr5_0G9926, V3.Lp_chr6_0G6144, V3.Lp_chr7_0.1G10052, V3.Lp_chr7_0.1G6942

DNA damage response > homologous recombination repair (HR) > ssDNA endonuclease (COM1/SAE2) (1):
V3.Lp_chr3_0G1634

DNA damage response > homologous recombination repair (HR) > single-strand annealing (SSA) pathway (3):
V3.Lp_chr1_0G1684 V3.Lp_chr2_0G8776 V3.Lp_chr3_0G20542

Identifier: 14.3
Parent bin: DNA damage response
Child terms with annotated genes: DNA damage response > homologous recombination repair (HR) > BRCA1-BARD1 DNA-damage response heterodimer (7); DNA damage response > homologous recombination repair (HR) > BRCC DNA-damage response complex (4); DNA damage response > homologous recombination repair (HR) > DNA resection MRE11-RAD50-NBS1 (MRN) complex (4); DNA damage response > homologous recombination repair (HR) > exonuclease (EXO1) (2); DNA damage response > homologous recombination repair (HR) > repair factor (MDC1) (2); DNA damage response > homologous recombination repair (HR) > Smc5-Smc6 complex (10); DNA damage response > homologous recombination repair (HR) > ssDNA endonuclease (COM1/SAE2) (1); DNA damage response > homologous recombination repair (HR) > single-strand annealing (SSA) pathway (3)
